MapMan bin: RNA processing > mRNA sequestration > ribonuclease (TSN)
Species: Digitaria exilis
Database: MapMan bin assignment (PLAZA 5.0)
Identifier: 16.8.5
Parent bin: RNA processing > mRNA sequestration

Genes assigned to this bin (3):
- Dexi7A01G0005370
- Dexi1A01G0015420
- Dexi1B01G0014470
